Organism: Devosia insulae DS-56. Proteins placed by automatic annotation (unreviewed entries).

Sub-pathway: 5-phospho-alpha-D-ribose 1-diphosphate from D-ribose 5-phosphate (route I)
Step 1 of 1: ribose-phosphate diphosphokinase (EC 2.7.6.1). Genes: prs (VW23_005195, A0A1E5XID8)
  D-ribose 5-phosphate + ATP = 5-phospho-alpha-D-ribose 1-diphosphate + AMP + H(+) [RHEA:15609]

Sub-pathway: 5-phospho-alpha-D-ribose 1-diphosphate from D-ribose 5-phosphate (route II)
Step 3 of 3: ribose 1,5-bisphosphate phosphokinase (EC 2.7.4.23). Genes: phnN (VW23_003240, A0A1E5XJM1)
  alpha-D-ribose 1,5-bisphosphate + ATP = 5-phospho-alpha-D-ribose 1-diphosphate + ADP [RHEA:20109]

Not placed at a step:
Member: phosphopentomutase (EC 5.4.2.7). Genes: deoB (VW23_015685, A0A1E5XSJ5)
  alpha-D-ribose 1-phosphate = D-ribose 5-phosphate [RHEA:18793]
  2-deoxy-alpha-D-ribose 1-phosphate = 2-deoxy-D-ribose 5-phosphate [RHEA:27658]

Pathway: 5-phospho-alpha-D-ribose 1-diphosphate biosynthesis (metabolic intermediate biosynthesis) in Devosia insulae DS-56.
